Pathway: Base excision repair - Eggerthella lenta
KEGG pathway ele03410
Organism: Eggerthella lenta (Prokaryotes > Bacteria > Actinomycetota > Eggerthella)
Derived from the reference map by orthology, which does not show that the pathway is active here.
Class: Genetic Information Processing > Replication and repair

## Genes
- Elen_1289: endonuclease III [K10773; EC 3.2.2.-, 4.2.99.18]
- Elen_1271: HhH-GPD family protein [K03575; EC 3.2.2.31]
- Elen_0534: HhH-GPD family protein [K01247; EC 3.2.2.21]
- Elen_1473: DNA-3-methyladenine glycosylase I [K01246; EC 3.2.2.20]
- Elen_2784: phage SPO1 DNA polymerase-related protein [K21929; EC 3.2.2.27]
- Elen_0120: exodeoxyribonuclease III Xth [K01142; EC 3.1.11.2]
- Elen_2483: apurinic endonuclease Apn1 [K01151; EC 3.1.21.2]
- Elen_2014: DNA polymerase I [K02335; EC 2.7.7.7]
- Elen_2721: single-stranded-DNA-specific exonuclease RecJ [K07462; EC 3.1.-.-]
- Elen_2205: DNA ligase, NAD-dependent [K01972; EC 6.5.1.2]
